Organism: Oryza brachyantha
Source: MapMan bin assignment (PLAZA 5.0)

Genes assigned to this bin (1):
- OB12G26010

MapMan bin: Chromatin organisation > DNA methylation > cytosine methylation reader activities > methylation reader (MBD10-11)
Identifier: 12.5.4.3
Parent bin: Chromatin organisation > DNA methylation > cytosine methylation reader activities
